A KEGG organism pathway
Organism: Phyllostomus hastatus (greater spear-nosed bat) (Eukaryotes > Animals > Mammals > Chiroptera)
Derived from the reference map by orthology, which does not show that the pathway is active here.

Interactions and regulation (reference wiring, genes placed by orthology)
  NOS1 is linked to GUCY1A1/GUCY1A2/GUCY1B1 and HRAS/KRAS/NRAS via Nitric oxide.
  HRAS/KRAS/NRAS activates BRAF/RAF1/ARAF.
  BRAF/RAF1/ARAF activates MAP2K1/MAP2K2.
  MAP2K1/MAP2K2 activates MAPK1/MAPK3.
  MAPK1/MAPK3 activates PLA2G4B group (PLA2G4B, PLA2G4E, PLA2G4F, PLA2G4D, PLA2G4A).
  PLA2G4B group is linked to PRKCA/PRKCB/PRKCG via Arachidonate.
  PRKCA/PRKCB/PRKCG is linked to CACNA1A via Calcium cation.
  CACNA1A is linked to Calcium cation via PRKCA/PRKCB/PRKCG.
  GUCY1A1/GUCY1A2/GUCY1B1 is linked to PRKG1/PRKG2 via 3',5'-Cyclic GMP.
  PRKG1/PRKG2 activates PPP1R17.
  PPP1R17 inhibits PPP2R1B group (PPP2R1B, PPP2R1A, PPP2CB, PPP2CA).
  PPP2R1B group inhibits MAP2K1/MAP2K2, MAPK1/MAPK3 and PRKCA/PRKCB/PRKCG.
  GRID2 is linked to L-Glutamate (relation type not given).
  GRM1 is linked to L-Glutamate (relation type not given).
  GRM1 activates GNA12 group (GNA12, GNAO1, GNAZ, GNAI3, GNAI1, GNAI2, GNAS, GNA13, 123815116 [GNAS]) and GNA11/123819693 [GNAQ].
  GNA11/123819693 [GNAQ] activates PLCB2 group (PLCB2, PLCB1, PLCB4, PLCB3).
  PLCB2 group is linked to PRKCA/PRKCB/PRKCG via Diacylglycerol.
  PLCB2 group is linked to ITPR1/ITPR2/ITPR3 via D-myo-Inositol 1,4,5-trisphosphate.
  GNA12 group activates PLA2G4B group.
  GRIA1/GRIA2/GRIA3 is linked to L-Glutamate (relation type not given).
  GRIA1/GRIA2/GRIA3 activates LYN.
  LYN activates PRKCA/PRKCB/PRKCG.
  RYR1 is linked to Calcium cation and CACNA1A via PRKCA/PRKCB/PRKCG.
  CRH activates CRHR1.
  CRHR1 activates GNA12 group.
  IGF1 activates IGF1R.
  IGF1R activates GNA12 group.

Genes
  GNAI3 (123804401): guanine nucleotide-binding protein G(i) subunit alpha-3 [K04630]
  NRAS (123804414): GTPase NRas [K07828]
  GNAO1 (123805731): guanine nucleotide-binding protein G(o) subunit alpha isoform X1 [K04534]
  MAPK1 (123806569): mitogen-activated protein kinase 1 [K04371; EC 2.7.11.24]
  GNAZ (123806645): guanine nucleotide-binding protein G(z) subunit alpha [K04535]
  GRID2 (123806892): glutamate receptor ionotropic, delta-2 [K05207]
  HRAS (123807317): GTPase HRas isoform X1 [K02833]
  PPP2CB (123807483): serine/threonine-protein phosphatase 2A catalytic subunit beta isoform [K04382; EC 3.1.3.16]
  PLA2G4B (123808057): cytosolic phospholipase A2 beta isoform X1 [K16342; EC 3.1.1.4]
  MAP2K1 (123808110): dual specificity mitogen-activated protein kinase kinase 1 isoform X1 [K04368; EC 2.7.12.2]
  PLA2G4E (123808570): cytosolic phospholipase A2 epsilon [K16342; EC 3.1.1.4]
  PLA2G4F (123808571): cytosolic phospholipase A2 zeta isoform X1 [K16342; EC 3.1.1.4]
  PLA2G4D (123808572): cytosolic phospholipase A2 delta [K16342; EC 3.1.1.4]
  PLCB2 (123808665): 1-phosphatidylinositol 4,5-bisphosphate phosphodiesterase beta-2 isoform X1 [K05858; EC 3.1.4.11]
  GNA12 (123809602): guanine nucleotide-binding protein subunit alpha-12 [K04346]
  IGF1R (123809769): insulin-like growth factor 1 receptor isoform X1 [K05087; EC 2.7.10.1]
  GRIA1 (123809801): glutamate receptor 1 isoform X1 [K05197]
  PPP2CA (123809960): serine/threonine-protein phosphatase 2A catalytic subunit alpha isoform [K04382; EC 3.1.3.16]
  IGF1 (123810596): insulin-like growth factor I isoform X1 [K05459]
  GNAI1 (123811789): guanine nucleotide-binding protein G(i) subunit alpha-1 [K04630]
  PPP1R17 (123811848): protein phosphatase 1 regulatory subunit 17 [K08067]
  ITPR2 (123812354): inositol 1,4,5-trisphosphate receptor type 2 [K04959]
  KRAS (123812406): GTPase KRas isoform X1 [K07827]
  MAP2K2 (123813640): dual specificity mitogen-activated protein kinase kinase 2 [K04369; EC 2.7.12.2]
  GRIA2 (123813766): glutamate receptor 2 isoform X1 [K05198]
  GNA11 (123813822): guanine nucleotide-binding protein subunit alpha-11 [K04635]
  GUCY1A1 (123813982): guanylate cyclase soluble subunit alpha-1 [K12318; EC 4.6.1.2]
  GUCY1B1 (123814152): guanylate cyclase soluble subunit beta-1 isoform X1 [K12319; EC 4.6.1.2]
  RAF1 (123814364): RAF proto-oncogene serine/threonine-protein kinase isoform X1 [K04366; EC 2.7.11.1]
  PLCB1 (123814755): 1-phosphatidylinositol 4,5-bisphosphate phosphodiesterase beta-1 isoform X1 [K05858; EC 3.1.4.11]
  PLCB4 (123814917): 1-phosphatidylinositol 4,5-bisphosphate phosphodiesterase beta-4 isoform X1 [K05858; EC 3.1.4.11]
  123815116: guanine nucleotide-binding protein G(s) subunit alpha [K04632]
  GNAS (123815292): guanine nucleotide-binding protein G(s) subunit alpha isoforms XLas isoform X1 [K04632]
  ITPR3 (123815944): inositol 1,4,5-trisphosphate receptor type 3 isoform X1 [K04960]
  GNA13 (123816761): guanine nucleotide-binding protein subunit alpha-13 [K04639]
  PRKCA (123817558): protein kinase C alpha type [K02677; EC 2.7.11.13]
  CRHR1 (123817566): corticotropin-releasing factor receptor 1 isoform X1 [K04578]
  GUCY1A2 (123818054): guanylate cyclase soluble subunit alpha-2 [K12318; EC 4.6.1.2]
  PPP2R1B (123818226): serine/threonine-protein phosphatase 2A 65 kDa regulatory subunit A beta isoform isoform X1 [K03456]
  PLA2G4A (123818381): cytosolic phospholipase A2 isoform X1 [K16342; EC 3.1.1.4]
  123819693: guanine nucleotide-binding protein G(q) subunit alpha [K04634]
  NOS1 (123820989): nitric oxide synthase, brain [K13240; EC 1.14.13.39]
  GRM1 (123821691): metabotropic glutamate receptor 1 isoform X1 [K04603]
  RYR1 (123823738): ryanodine receptor 1 isoform X1 [K04961]
  PRKCG (123824140): protein kinase C gamma type [K19663; EC 2.7.11.13]
  PPP2R1A (123824185): serine/threonine-protein phosphatase 2A 65 kDa regulatory subunit A alpha isoform [K03456]
  PRKCB (123825494): protein kinase C beta type isoform X1 [K19662; EC 2.7.11.13]
  MAPK3 (123825523): mitogen-activated protein kinase 3 [K04371; EC 2.7.11.24]
  GRIA3 (123827777): glutamate receptor 3 isoform X1 [K05199]
  CACNA1A (123828203): voltage-dependent P/Q-type calcium channel subunit alpha-1A [K04344]
  PRKG1 (123828671): cGMP-dependent protein kinase 1 isoform X1 [K07376; EC 2.7.11.12]
  PLCB3 (123829335): 1-phosphatidylinositol 4,5-bisphosphate phosphodiesterase beta-3 [K05858; EC 3.1.4.11]
  BRAF (123829653): serine/threonine-protein kinase B-raf isoform X1 [K04365; EC 2.7.11.1]
  ITPR1 (123830469): inositol 1,4,5-trisphosphate receptor type 1 isoform X1 [K04958]
  GNAI2 (123830671): guanine nucleotide-binding protein G(i) subunit alpha-2 [K04630]
  PRKG2 (123831363): cGMP-dependent protein kinase 2 isoform X1 [K19477; EC 2.7.11.12]
  ARAF (123832643): serine/threonine-protein kinase A-Raf isoform X1 [K08845; EC 2.7.11.1]
  LYN (123833051): tyrosine-protein kinase Lyn isoform X1 [K05854; EC 2.7.10.2]
  CRH (123833057): corticoliberin isoform X1 [K05256]

Compounds on the reference map, across all species
L-Glutamate; Calcium cation; Diacylglycerol; Arachidonate; Nitric oxide; 1,2-Diacyl-sn-glycerol; 3',5'-Cyclic GMP; D-myo-Inositol 1,4,5-trisphosphate; Sodium cation

This pathway is Long-term depression - Phyllostomus hastatus (greater spear-nosed bat).
KEGG pathway phas04730
Class: Organismal Systems > Nervous system

Cerebellar long-term depression (LTD), thought to be a molecular and cellular basis for cerebellar learning, is a process involving a decrease in the synaptic strength between parallel fiber (PF) and Purkinje cells (PCs) induced by the conjunctive activation of PFs and climbing fiber (CF). Multiple signal transduction pathways have been shown to be involved in this process. Activation of PFs terminating on spines in dendritic branchlets leads to glutamate release and activation of both AMPA and mGluRs. Activation of CFs, which make multiple synaptic contacts on proximal dendrites, also via AMPA receptors, opens voltage-gated calcium channels (VGCCs) and causes a generalized influx of calcium. These cellular signals, generated from two different synaptic origins, trigger a cascade of events culminating in a phosphorylation-dependent, long-term reduction in AMPA receptor sensitivity at the PF-PC synapse. This may take place either through receptor internalization and/or through receptor desensitization.

Related pathways
  Calcium signaling pathway; Glutamatergic synapse
